# Vesicle trafficking > endocytic trafficking > ESCRT-mediated sorting > ESCRT-I complex > component VPS28

Organism: Citrus clementina
Source: MapMan bin assignment (PLAZA 5.0)

Genes assigned to this bin (1):
- LOC18052658 (vacuolar protein sorting-associated protein 28 homolog 2)

Identifier: 22.4.1.1.2
Parent bin: Vesicle trafficking > endocytic trafficking > ESCRT-mediated sorting > ESCRT-I complex
